EMBL GEMs Acinetobacter defluvii WCHA30: Anaplerotic Reactions
Organism: Acinetobacter defluvii WCHA30
8 reactions and 10 genes.
The model file names no subsystems; reactions are grouped by the subsystem or pathway that their identifiers have in BiGG, VMH, KEGG or MetaCyc, so a group may be only a fragment of its pathway.

1. Isocitrate lyase (ICL), EC 4.1.3.1
   Isocitrate => Glyoxylate + Succinate  (cytosol)
   Genes: WP_065994604.1

2. Malate synthase (MALS), EC 2.3.3.9
   Acetyl-CoA + Glyoxylate + H2O => Coenzyme A + H+ + L-Malate  (cytosol)
   Genes: WP_065992972.1

3. Malic enzyme (NAD) (ME1), EC 1.1.1.39
   L-Malate + Nicotinamide adenine dinucleotide => CO2 + Nicotinamide adenine dinucleotide - reduced + Pyruvate  (cytosol)
   Genes: WP_065993252.1

4. Malic enzyme (NADP) (ME2), EC 1.1.1.40
   L-Malate + Nicotinamide adenine dinucleotide phosphate => CO2 + Nicotinamide adenine dinucleotide phosphate - reduced + Pyruvate  (cytosol)
   Genes: WP_065995327.1

5. Inorganic diphosphatase (PPA), EC 3.6.1.1
   H2O + Diphosphate => H+ + 2 Phosphate  (cytosol)
   Genes: WP_065993537.1 or WP_065993584.1 or WP_065993797.1 or WP_065994381.1

6. Inorganic triphosphatase (PPA2), EC 3.6.1.25
   H2O + Inorganic triphosphate => H+ + Phosphate + Diphosphate  (cytosol)
   Genes: WP_065993537.1 or WP_065993584.1

7. Phosphoenolpyruvate carboxylase (PPC), EC 4.1.1.31
   CO2 + H2O + Phosphoenolpyruvate => H+ + Oxaloacetate + Phosphate  (cytosol)
   Genes: WP_065994556.1

8. Phosphoenolpyruvate carboxykinase (PPCK), EC 4.1.1.49
   ATP + Oxaloacetate => ADP + CO2 + Phosphoenolpyruvate  (cytosol)
   Genes: WP_065994665.1